Organism: Escherichia coli CFT073. Proteins placed by automatic annotation (unreviewed entries).

Sub-pathway: L-homoserine from L-aspartate
Step 1 of 3: aspartate kinase (EC 2.7.2.4). Genes: lysC (c4990, A0A0H2VFN0)
  L-aspartate + ATP = 4-phospho-L-aspartate + ADP [RHEA:23776]
Step 1 of 3: aspartate kinase (EC 2.7.2.4); homoserine dehydrogenase (EC 1.1.1.3). Genes: thrA (c0003, A0A0H2V3Y0), metL (c4893, A0A0H2VD51)
  L-aspartate + ATP = 4-phospho-L-aspartate + ADP [RHEA:23776]
  L-homoserine + NAD(+) = L-aspartate 4-semialdehyde + NADH + H(+) [RHEA:15757]
  L-homoserine + NADP(+) = L-aspartate 4-semialdehyde + NADPH + H(+) [RHEA:15761]

Sub-pathway: L-methionine from L-homocysteine (MetH route)
Step 1 of 1: methionine synthase (EC 2.1.1.13). Genes: metH (c4976, A0A0H2VCW7)
  (6S)-5-methyl-5,6,7,8-tetrahydrofolate + L-homocysteine = (6S)-5,6,7,8-tetrahydrofolate + L-methionine [RHEA:11172]

Pathway: L-methionine biosynthesis via de novo pathway (amino-acid biosynthesis) in Escherichia coli CFT073.
